Organism: Saccharomonospora amisosensis. Proteins placed by automatic annotation (unreviewed entries).

Sub-pathway: alpha-ribazole from 5,6-dimethylbenzimidazole
Step 1 of 2: nicotinate-nucleotide--dimethylbenzimidazole phosphoribosyltransferase (EC 2.4.2.21). Genes: cobT (FHU38_004053, A0A7X5UU20), FHU38_003839 (A0A7X5ZSM0)
  5,6-dimethylbenzimidazole + nicotinate beta-D-ribonucleotide = alpha-ribazole 5'-phosphate + nicotinate + H(+) [RHEA:11196]

Pathway: alpha-ribazole biosynthesis (nucleoside biosynthesis) in Saccharomonospora amisosensis.
